N(7)-methylguanine-tRNA biosynthesis in Craterilacuibacter sinensis

Class: tRNA modification. Proteins placed by automatic annotation (unreviewed entries).

Member: tRNA (guanine(46)-N(7))-methyltransferase (EC 2.1.1.33). Genes: trmB (GQF02_11280, A0A845BMR8)
  guanosine(46) in tRNA + S-adenosyl-L-methionine = N(7)-methylguanosine(46) in tRNA + S-adenosyl-L-homocysteine [RHEA:42708]
